D-alanine biosynthesis in Pseudobutyrivibrio xylanivorans DSM 14809

Class: Amino-acid biosynthesis. Proteins placed by automatic annotation (unreviewed entries).

Sub-pathway: D-alanine from L-alanine
Step 1 of 1: alanine racemase (EC 5.1.1.1). Genes: SAMN02745725_02727 (A0A1M6JXX8)
  L-alanine = D-alanine [RHEA:20249]
